Phospholipid metabolism in Corynebacterium aurimucosum ATCC 700975

Class: Lipid metabolism. Proteins placed by automatic annotation (unreviewed entries).

Other members. Genes: pgsA2 (cauri_1509, C3PGZ8)
